EMBL GEMs Pararhodospirillum photometricum DSM 122: Lipids
Organism: Pararhodospirillum photometricum DSM 122
7 reactions and 6 genes.
The model file names no subsystems; reactions are grouped by the subsystem or pathway that their identifiers have in BiGG, VMH, KEGG or MetaCyc, so a group may be only a fragment of its pathway.

reaction | equation | compartment | EC | gene rule | PMID
Acetyl CoA C acyltransferase  decanoyl CoA | Acetyl-CoA + Decanoyl CoA <-> 3-Oxododecanoyl-CoA + CoA | cytosol | 2.3.1.16 | WP_041795769.1 | -
Acetyl CoA C acyltransferase  dodecanoyl CoA | Acetyl-CoA + Dodecanoyl CoA n C120CoA <-> 3-Oxotetradecanoyl-CoA + CoA | cytosol | - | WP_041795769.1 | -
Acyl CoA dehydrogenase  2 methylbutnoyl CoA | O2 + 2 2-Methylbutanoyl-CoA -> 2 H2O + 2 Trans-2-Methylbut-2-enoyl-CoA | cytosol | 1.3.99.2 | WP_041794003.1 | -
Acyl CoA dehydrogenase  decanoyl CoA | NAD+ + Decanoyl CoA <-> Trans-Dec-2-enoyl-CoA + H+ + NADH | cytosol | 1.1.1, 1.3.99.3 | WP_014415292.1 | -
Acyl CoA dehydrogenase  dodecanoyl CoA | NAD+ + Dodecanoyl CoA n C120CoA <-> H+ + NADH + Trans Dodec 2 enoyl CoA | cytosol | - | WP_014415292.1 | -
3 hydroxyacyl CoA dehydrogenase | NAD+ + 3-Hydroxy-2-methylpropanoate -> H+ + NADH + S Methylmalonate semialdehyde | cytosol | - | WP_041795767.1 | -
B-ketoacyl synthetase (n-C14:0) | Acetyl-CoA + 17 H+ + 6 Malonyl-CoA + 12 NADPH -> 6 CO2 + 7 CoA + 5 H2O + 12 NADP+ + Tetradecanoate (n-C14:0) | cytosol | 2.3.1.41 | WP_014414617.1 and WP_041795777.1 | -

Genes: WP_041795769.1, WP_041794003.1, WP_014415292.1, WP_041795767.1, WP_014414617.1, WP_041795777.1